Fatty acid biosynthesis in Gordonia namibiensis NBRC 108229

Class: Lipid metabolism. Proteins placed by automatic annotation (unreviewed entries).

Member: beta-ketoacyl-[acyl-carrier-protein] synthase III (EC 2.3.1.180). Genes: fabH (GONAM_23_00630, K6X574)
  malonyl-[ACP] + acetyl-CoA + H(+) = 3-oxobutanoyl-[ACP] + CO2 + CoA [RHEA:12080]
Other members. Genes: acpP (GONAM_32_00570, K6XBF9)
